Organism: Gulosibacter macacae. Proteins placed by automatic annotation (unreviewed entries).

Sub-pathway: UMP from uracil
Step 1 of 1: uracil phosphoribosyltransferase (EC 2.4.2.9). Genes: upp (EG850_10640, A0A3P3VTK1)
  UMP + diphosphate = 5-phospho-alpha-D-ribose 1-diphosphate + uracil [RHEA:13017]

Sub-pathway: UMP from uridine
Step 1 of 1: uridine/cytidine kinase (EC 2.7.1.48). Genes: EG850_11950 (A0A3P3VUU3)
  cytidine + ATP = CMP + ADP + H(+) [RHEA:24674]
  uridine + ATP = UMP + ADP + H(+) [RHEA:16825]

Pathway: UMP biosynthesis via salvage pathway (pyrimidine metabolism) in Gulosibacter macacae.
